A KEGG organism pathway
Organism: Erwinia amylovora ATCC 49946 (Prokaryotes > Bacteria > Enterobacteria > Erwinia)
The steps and any description are KEGG's general ones. This genome's genes are matched to them by orthology.

[Reaction sequence 1]
Step 1: 5-(2-Hydroxyethyl)-4-methylthiazole => 4-Methyl-5-(2-phosphooxyethyl)thiazole. ATP + 5-(2-Hydroxyethyl)-4-methylthiazole <=> ADP + 4-Methyl-5-(2-phosphooxyethyl)thiazole (R04448, EC 2.7.1.50). Catalysed by hydroxyethylthiazole kinase: thiM (EAM_2193).
Step 2: New starting compound: 4-Amino-5-hydroxymethyl-2-methylpyrimidine => 4-Amino-2-methyl-5-(phosphooxymethyl)pyrimidine. ATP + 4-Amino-5-hydroxymethyl-2-methylpyrimidine <=> ADP + 4-Amino-2-methyl-5-(phosphooxymethyl)pyrimidine (R03471, EC 2.7.1.49). Catalysed by hydroxymethylpyrimidine/phosphomethylpyrimidine kinase: thiD (EAM_2192).
Step 3: 4-Amino-2-methyl-5-(phosphooxymethyl)pyrimidine => 4-Amino-5-hydroxymethyl-2-methylpyrimidine diphosphate. ATP + 4-Amino-2-methyl-5-(phosphooxymethyl)pyrimidine <=> ADP + 4-Amino-5-hydroxymethyl-2-methylpyrimidine diphosphate (R04509, EC 2.7.4.7). Catalysed by hydroxymethylpyrimidine/phosphomethylpyrimidine kinase: thiD.
Step 4: 4-Amino-5-hydroxymethyl-2-methylpyrimidine diphosphate + 4-Methyl-5-(2-phosphooxyethyl)thiazole => Thiamin monophosphate. 4-Amino-5-hydroxymethyl-2-methylpyrimidine diphosphate + 4-Methyl-5-(2-phosphooxyethyl)thiazole <=> Diphosphate + Thiamin monophosphate (R03223, EC 2.5.1.3). Catalysed by thiamine-phosphate pyrophosphorylase: thiE (EAM_0239).

[Reaction sequence 2 (genes listed for only part of it)]
Step 1: Sulfur-carrier protein => Adenylyl-[sulfur-carrier protein]. Reaction R07459. No gene is listed for this step.
Step 2: Adenylyl-[sulfur-carrier protein] => Thiocarboxy-[sulfur-carrier protein]. [Enzyme]-S-sulfanylcysteine + Adenylyl-[sulfur-carrier protein] + Reduced acceptor <=> AMP + Thiocarboxy-[sulfur-carrier protein] + [Enzyme]-cysteine + Acceptor (R07461, EC 2.8.1.4). Catalysed by tRNA uracil 4-sulfurtransferase: thiI (EAM_0976).
Step 3: New starting compound: Glycine => Iminoglycine. Glycine + Oxygen <=> Iminoglycine + Hydrogen peroxide (R07463, EC 1.4.3.19). Catalysed by glycine oxidase: thiO (EAM_P120).
Step 4: 1-Deoxy-D-xylulose 5-phosphate + Iminoglycine + Thiocarboxy-[sulfur-carrier protein] => 2-[(2R,5Z)-2-Carboxy-4-methylthiazol-5(2H)-ylidene]ethyl phosphate. 1-Deoxy-D-xylulose 5-phosphate + Iminoglycine + Thiocarboxy-[sulfur-carrier protein] <=> 2-[(2R,5Z)-2-Carboxy-4-methylthiazol-5(2H)-ylidene]ethyl phosphate + Sulfur-carrier protein + 2 H2O (R10247, EC 2.8.1.10). Catalysed by thiazole synthase: thiG (EAM_P118).
Step 5: 2-[(2R,5Z)-2-Carboxy-4-methylthiazol-5(2H)-ylidene]ethyl phosphate => 2-(2-Carboxy-4-methylthiazol-5-yl)ethyl phosphate. Reaction R09977. No gene is listed for this step.
Step 6: New starting compound: Aminoimidazole ribotide => 4-Amino-2-methyl-5-(phosphooxymethyl)pyrimidine. Aminoimidazole ribotide + S-Adenosyl-L-methionine <=> 4-Amino-2-methyl-5-(phosphooxymethyl)pyrimidine + 5'-Deoxyadenosine + L-Methionine + Formate + CO (R03472, EC 4.1.99.17). Catalysed by phosphomethylpyrimidine synthase: thiC (EAM_0240).
Step 7: 4-Amino-2-methyl-5-(phosphooxymethyl)pyrimidine => 4-Amino-5-hydroxymethyl-2-methylpyrimidine diphosphate. Reaction R04509 (thiD), as in step 3 of reaction sequence 1.
Step 8: 4-Amino-5-hydroxymethyl-2-methylpyrimidine diphosphate + 2-(2-Carboxy-4-methylthiazol-5-yl)ethyl phosphate => Thiamin monophosphate. 4-Amino-5-hydroxymethyl-2-methylpyrimidine diphosphate + 2-(2-Carboxy-4-methylthiazol-5-yl)ethyl phosphate <=> Thiamin monophosphate + Diphosphate + CO2 (R10712, EC 2.5.1.3). Catalysed by thiamine-phosphate pyrophosphorylase: thiE.
Step 9: Thiamin monophosphate => Thiamin diphosphate. ATP + Thiamin monophosphate <=> ADP + Thiamin diphosphate (R00617, EC 2.7.4.16). Catalysed by thiamine-monophosphate kinase: thiL (EAM_0971).

[Further reactions]
Thiamin monophosphate => Thiamine. Thiamin monophosphate + H2O <=> Thiamine + Orthophosphate (R02135, EC 3.1.3.1, 3.1.3.100). Catalysed by alkaline phosphatase: phoA (EAM_2052); ribosome biogenesis GTPase / thiamine phosphate phosphatase: engC (EAM_0429).
Thiamin diphosphate => Thiamin monophosphate. Thiamin diphosphate + H2O <=> Thiamin monophosphate + Orthophosphate (R00615, EC 3.6.1.-). Catalysed by ribosome biogenesis GTPase / thiamine phosphate phosphatase: engC.
Thiamin diphosphate => Thiamin triphosphate. Thiamin diphosphate + ADP <=> Thiamin triphosphate + AMP (R11319, EC 2.7.4.3). Catalysed by adenylate kinase: adk (EAM_1033).
Thiamine => Thiamin monophosphate. ATP + Thiamine <=> ADP + Thiamin monophosphate (R02134, EC 2.7.1.89). Catalysed by thiamine kinase: EAM_1470.
D-Glyceraldehyde 3-phosphate + Pyruvate => 1-Deoxy-D-xylulose 5-phosphate. Pyruvate + D-Glyceraldehyde 3-phosphate <=> 1-Deoxy-D-xylulose 5-phosphate + CO2 (R05636, EC 2.2.1.7). Catalysed by 1-deoxy-D-xylulose-5-phosphate synthase: dxs (EAM_0973).
[Enzyme]-cysteine + L-Cysteine => [Enzyme]-S-sulfanylcysteine. [Enzyme]-cysteine + L-Cysteine <=> [Enzyme]-S-sulfanylcysteine + L-Alanine (R07460, EC 2.8.1.7). Catalysed by cysteine desulfurase: iscS (EAM_2492).

[Compounds on the reference map, across all species]
NAD+; Pyridoxal phosphate; Pyruvate; Glycine; Thiamin diphosphate; L-Tyrosine; L-Cysteine; D-Glyceraldehyde 3-phosphate; Thiamine; Thiamin monophosphate; 4-Amino-5-hydroxymethyl-2-methylpyrimidine; Thiamine acetic acid; Thiamin triphosphate; Aminoimidazole ribotide; 5-(2-Hydroxyethyl)-4-methylthiazole; 4-Methyl-5-(2-phosphooxyethyl)thiazole; 4-Amino-2-methyl-5-(phosphooxymethyl)pyrimidine; 4-Amino-5-hydroxymethyl-2-methylpyrimidine diphosphate; Thiamine aldehyde; 1-Deoxy-D-xylulose 5-phosphate; Iminoglycine; Sulfur-carrier protein; [Enzyme]-cysteine; [Enzyme]-S-sulfanylcysteine; Adenylyl-[sulfur-carrier protein]; Thiocarboxy-[sulfur-carrier protein]; N-Formyl-4-amino-5-aminomethyl-2-methylpyrimidine; 2-[(2R,5Z)-2-Carboxy-4-methylthiazol-5(2H)-ylidene]ethyl phosphate; 2-(2-Carboxy-4-methylthiazol-5-yl)ethyl phosphate; 4-Amino-5-aminomethyl-2-methylpyrimidine; ADP-5-ethyl-4-methylthiazole-2-carboxylate

The pathway described above: Thiamine metabolism - Erwinia amylovora ATCC 49946
KEGG pathway eay00730
Class: Metabolism > Metabolism of cofactors and vitamins

[Modules complete in this genome]
Thiamine salvage pathway, HMP/HET => TMP (M00899)

[Related pathways]
Glycolysis / Gluconeogenesis; Purine metabolism; Glycine, serine and threonine metabolism; Cysteine and methionine metabolism; Phenylalanine, tyrosine and tryptophan biosynthesis; Vitamin B6 metabolism
